Pgriseofulvum (Penicillium-GEMs): superpathway of fatty acid biosynthesis II (plant)
Organism: Penicillium griseofulvum
10 reactions and 6 genes.
The model file names no subsystems; reactions are grouped by the subsystem or pathway that their identifiers have in BiGG, VMH, KEGG or MetaCyc, so a group may be only a fragment of its pathway.

1. acetoacetyl-[acyl-carrier protein] reductase
   NADPH + H+ + an acetoacetyl-[acp] -> a (3R)-3-hydroxybutanoyl-[acp] + NADP+  (CCO-CYTOSOL)
   Genes: KXG45402.1 or KXG54241.1

2. no name ENZRXN66-5347
   CoA + ATP + palmitate -> diphosphate + palmitoyl-CoA + AMP  (CCO-CYTOSOL)
   Genes: KXG49181.1 or KXG50315.1

3. 3-oxo-stearoyl-[acyl-carrier protein] reductase
   a 3-oxo-stearoyl-[acp] + H+ + NADPH -> a (3R)-3-hydroxystearoyl-[acp] + NADP+  (CCO-CYTOSOL)
   Genes: KXG45402.1 or KXG54241.1

4. 3-oxo-decanoyl-[acyl-carrier protein] synthase
   an octanoyl-[acp] + H+ + a malonyl-[acp] -> a holo-[acyl-carrier protein] + a 3-oxo-decanoyl-[acp] + CO2  (CCO-CYTOSOL)
   Genes: KXG54241.1

5. no name RXN-16393
   CoA + ATP + laurate -> AMP + diphosphate + lauroyl-CoA  (CCO-CYTOSOL)
   Genes: KXG49181.1 or KXG50315.1

6. no name RXN-16380
   ATP + CoA + stearate -> AMP + stearoyl-CoA + diphosphate  (CCO-CYTOSOL)
   Genes: KXG49181.1 or KXG50315.1

7. condensing enzyme
   a dodecanoyl-[acp] + a malonyl-[acp] + H+ -> CO2 + a holo-[acyl-carrier protein] + a 3-oxo-myristoyl-[acp]  (CCO-CYTOSOL)
   Genes: KXG54241.1

8. 3-oxo-octanoyl-[acyl-carrier protein] synthase
   a hexanoyl-[acyl-carrier-protein] + a malonyl-[acp] + H+ -> a holo-[acyl-carrier protein] + a 3-oxo-octanoyl-[acp] + CO2  (CCO-CYTOSOL)
   Genes: KXG54241.1

9. 3-oxo-octanoyl-[acyl-carrier protein] reductase
   a 3-oxo-octanoyl-[acp] + NADPH + H+ -> a (3R)-3-hydroxyoctanoyl-[acp] + NADP+  (CCO-CYTOSOL)
   Genes: KXG45402.1 or KXG54241.1

10. (3R)-3-hydroxyoctanoyl-[acyl-carrier protein] hydro-lyase (oct-2-enoyl-[acyl-carrier protein]-forming)
   a (3R)-3-hydroxyoctanoyl-[acp] -> a trans oct-2-enoyl-[acp] + H2O  (CCO-CYTOSOL)
   Genes: KXG45403.1 or KXG54239.1

Genes: KXG45402.1, KXG54241.1, KXG49181.1, KXG50315.1, KXG45403.1, KXG54239.1